Organism: Moraxella bovoculi 237. Proteins placed by automatic annotation (unreviewed entries).

Sub-pathway: S-adenosyl-L-methionine from L-methionine
Step 1 of 1: methionine adenosyltransferase (EC 2.5.1.6). Genes: metK (MBO_05334, A0A066UM40)
  L-methionine + ATP + H2O = S-adenosyl-L-methionine + phosphate + diphosphate [RHEA:21080]

Pathway: S-adenosyl-L-methionine biosynthesis (amino-acid biosynthesis) in Moraxella bovoculi 237.
